Organism: Citrus clementina
Source: MapMan bin assignment (PLAZA 5.0)

Ribonuclease H2 complex (3):
- LOC18050408 (ribonuclease H2 subunit A)
- LOC18051382 (uncharacterized protein C12B10.15c)
- LOC18050604 (ribonuclease H2 subunit B)

Flap structure-specific endonuclease (1):
- LOC18034496 (flap endonuclease 1)

Ligase (1):
- LOC18034907 (DNA ligase 1)

Auxiliary factor (1):
LOC18049736

MapMan bin: Cell cycle organisation > DNA replication > maturation
Identifier: 13.2.4
Parent bin: Cell cycle organisation > DNA replication
Child terms with annotated genes: Cell cycle organisation > DNA replication > maturation > ribonuclease H2 complex (3); Cell cycle organisation > DNA replication > maturation > flap structure-specific endonuclease (FEN1) (1); Cell cycle organisation > DNA replication > maturation > DNA ligase (LIG1) (1); Cell cycle organisation > DNA replication > maturation > auxiliary factor (JHS1/DNA2) (1)
